GMP biosynthesis in Limimaricola cinnabarinus

Class: Purine metabolism. Proteins placed by automatic annotation (unreviewed entries).

Sub-pathway: GMP from XMP (L-Gln route)
Step 1 of 1: GMP synthase (glutamine-hydrolyzing) (EC 6.3.5.2). Genes: guaA (CJ301_00555, A0A2G1MJT6)
  XMP + L-glutamine + ATP + H2O = GMP + L-glutamate + AMP + diphosphate + 2 H(+) [RHEA:11680]
